Organism: Shewanella hanedai. Proteins placed by automatic annotation (unreviewed entries).

Member: chorismate lyase (EC 4.1.3.40). Genes: ubiC (FN961_13845, A0A553JMS0)
  chorismate = 4-hydroxybenzoate + pyruvate [RHEA:16505]
Member: 4-hydroxybenzoate polyprenyltransferase (EC 2.5.1.39). Genes: ubiA (FN961_20935, A0A553JIW6)
  all-trans-octaprenyl diphosphate + 4-hydroxybenzoate = 4-hydroxy-3-(all-trans-octaprenyl)benzoate + diphosphate [RHEA:27782]
Member: 2-methoxy-6-polyprenyl-1,4-benzoquinol methylase (EC 2.1.1.201); demethylmenaquinone methyltransferase (EC 2.1.1.163). Genes: ubiE (FN961_00130, A0A553JUF8)
  a 2-methoxy-6-(all-trans-polyprenyl)benzene-1,4-diol + S-adenosyl-L-methionine = a 5-methoxy-2-methyl-3-(all-trans-polyprenyl)benzene-1,4-diol + S-adenosyl-L-homocysteine + H(+) [RHEA:28286]
  a 2-demethylmenaquinol + S-adenosyl-L-methionine = a menaquinol + S-adenosyl-L-homocysteine + H(+) [RHEA:42640]
Member: 4-hydroxy-3-polyprenylbenzoate decarboxylase (EC 4.1.1.98). Genes: ubiD (FN961_21080, A0A553JIY8)
  a 4-hydroxy-3-(all-trans-polyprenyl)benzoate + H(+) = a 2-(all-trans-polyprenyl)phenol + CO2 [RHEA:41680]
Member: 3-demethylubiquinol 3-O-methyltransferase (EC 2.1.1.64); 2-polyprenyl-6-hydroxyphenol methylase (EC 2.1.1.222). Genes: ubiG (FN961_16915, A0A553JL27), ubiG (FN961_07340, A0A553JRQ4)
  a 3-demethylubiquinol + S-adenosyl-L-methionine = a ubiquinol + S-adenosyl-L-homocysteine + H(+) [RHEA:44380]
  a 3-(all-trans-polyprenyl)benzene-1,2-diol + S-adenosyl-L-methionine = a 2-methoxy-6-(all-trans-polyprenyl)phenol + S-adenosyl-L-homocysteine + H(+) [RHEA:31411]
Other members. Genes: ubiV (FN961_23620, A0A553JGJ9), ubiU (FN961_23625, A0A553JGK6), ubiT (FN961_23630, A0A553JGM4), ubiK (FN961_15660, A0A553JLX1), FN961_11325 (A0A553JNX3), FN961_05140 (A0A553JSK9), ubiH (FN961_05145, A0A553JSL9), ubiB (FN961_00120, A0A553JUF6), ubiJ (FN961_00125, A0A553JUF7)

Pathway: ubiquinone biosynthesis (cofactor biosynthesis) in Shewanella hanedai.
